Organism: Paenarthrobacter aurescens. Proteins placed by automatic annotation (unreviewed entries).

Member: purine-nucleoside phosphorylase (EC 2.4.2.1). Genes: AAU01_22410 (A0A4Y3NJZ6)
  a purine 2'-deoxy-D-ribonucleoside + phosphate = a purine nucleobase + 2-deoxy-alpha-D-ribose 1-phosphate [RHEA:36431]

Pathway: purine nucleoside salvage (purine metabolism) in Paenarthrobacter aurescens.
